Organism: Magnetospira QH-2, genome GCF_000968135.1 (Alphaproteobacteria); 1 of 7 orthologous groups of one pathway present.

- NqrF, Na+-transporting NADH:ubiquinone oxidoreductase, subunit NqrF (COG2871; EC 7.2.1.1): MGMAQ_RS20245 (WP_082085239.1, 109 aa)
Not found in this genome: NqrA (COG1726), NqrB (COG1805), NqrC (COG2869), NqrD (COG1347), NqrE (COG2209), NqrM (COG2991)

Pathway or system: Na+-translocating NADH dehydrogenase.
